# Lysosome - Vibrio diabolicus
KEGG pathway vdb04142
Organism: Vibrio diabolicus (Prokaryotes > Bacteria > other Gammaproteobacteria > Vibrio)
Derived from the reference map by orthology, which does not show that the pathway is active here.
Class: Cellular Processes > Transport and catabolism

Genes:
- AL552_12180: beta-N-acetylhexosaminidase [K12373; EC 3.2.1.52]
- AL552_21085: beta-hexosaminidase [K12373; EC 3.2.1.52]
- AL552_01540: beta-mannosidase [K01192; EC 3.2.1.25]
